Organism: Escherichia coli O157:H7 str. Sakai
Category: Metabolite Pathway / Metabolic
Propagated by homology from SMP0001901

Summary
Pseudouridine is phosphorylated by interacting with atp and a psuK resulting in the release of an ADP, a hydrogen ion and a pseudouridine 5'-phosphate. The latter compound then reacts with water through a pseudouridine 5'-phosphate glycosidase resulting in the release of a uracil and D-ribofuranose 5-phosphate

Reactions among these elements
1. Pseudouridine + Adenosine triphosphate => Pseudouridine 5'-phosphate + Adenosine diphosphate + Hydrogen Ion; enzyme: pseudouridine kinase

Proteins
Pseudouridine kinase; Pseudouridine-5'-phosphate glycosidase; tRNA pseudouridine synthase C; 5'-nucleotidase yjjG

Genes in the diagram
psuK, psuG, truC, yjjG

Compounds and other labels in the diagram
Adenosine diphosphate; Adenosine triphosphate; D-ribofuranose 5-phosphate 	; Hydrogen Ion; Phosphate; Pseudouridine; Pseudouridine 5'-phosphate; Uracil; Uridine 5'-monophosphate; Water

References
PMID 9278503, PMID 16738553, PMID 3076173, PMID 18591240

Pathway: Purine Degradation (SMP0464647)